Dopaminergic neurogenesis
Organism: Canis familiaris. WikiPathways WP2855.
This pathway was inferred from Homo sapiens pathway WP2855.gpml (WP2855_r141367) with a 97.0% conversion rate.
Classified as: dopamine signaling pathway

Converted to human from mouse: WP:WP1498.

Proteins on this pathway have targeted assays available via the CPTAC Assay Portal.

How the pathway is wired (the order is not curated; it follows the arrows of the diagram):
1. OTX2 -> WNT1
2. OTX2 -> SHH
3. OTX2 -> FGF8
4. OTX2 -| NKX2-2
5. WNT1 -> EN1
6. WNT1 -> LMX1B
7. WNT1 -> PITX3
8. WNT1 -| SHH
9. EN1 -> TH
10. LMX1B -> WNT1
11. PITX3 -> TH
12. SHH -> GBX2
13. SHH -> GLI1
14. SHH -> GLI2
15. SHH -> LMX1A
16. SHH -> MSX1
17. SHH -> FOXA2
18. SHH -> STAT3 (dashed line)
19. SHH -| NKX2-2
20. GBX2 -> SHH
21. GBX2 -> FGF8
22. FGF8 -> WNT1
23. FGF8 -> STAT3 (dashed line)
24. STAT3 -> MSX1
25. STAT3 -> FOXA2 (dashed line)
26. STAT3 -> SOX2
27. MSX1 -> NEUROG2
28. MSX1 -| NKX6-1
29. NEUROG2 -> LMX1B
30. LMX1B -> EN1
31. LMX1B -> PITX3
32. FOXA2 -> EN1
33. FOXA2 -> LMX1A
34. FOXA2 -> NR4A2
35. FOXA2 -> SHH
36. FOXA2 -> ASCL1
37. FOXA2 -> NEUROD1
38. FOXA2 -| NKX2-2
39. LMX1A -> MSX1
40. LMX1A -> NEUROG2
41. NR4A2 -> CDKN1C
42. CDKN1C -| ASCL1
43. GLI1 -> FOXA2
44. EN2 -> TH
45. B9D2 (TGFB1) -> SHH
46. EN1 -> WNT1
47. OTX2 -> ASCL1
48. WNT1 -> FGF8

Also drawn, without a connecting line: ALDH1A1; DDC; SLC6A3; SLC18A2; EN2; RET; Retinoic acid

Members (30): NEUROD1, OTX2, CDKN1C, EN2, LMX1B, WNT1, GLI2, NEUROG2, MSX1, DDC, STAT3, ALDH1A1, SLC6A3, EN1, NKX2-2, NR4A2, TH, ASCL1, RET, PITX3, SLC18A2, FGF8, NKX6-1, GBX2, FOXA2, LMX1A, GLI1, SHH, SOX2, TGFB1

Compounds: Retinoic acid

Diagram labels: Regionalization; Specification; Differentiation; Maturation